# Nicotinate and nicotinamide metabolism - Achromobacter aegrifaciens
KEGG pathway aaeg00760
Organism: Achromobacter aegrifaciens (Prokaryotes > Bacteria > Betaproteobacteria > Achromobacter)
The steps and any description are KEGG's general ones. This genome's genes are matched to them by orthology.
Class: Metabolism > Metabolism of cofactors and vitamins

[NAD biosynthesis, aspartate => quinolinate => NAD (module M00115, complete in this genome)]
1. L-Aspartate => Iminoaspartate. L-Aspartate + Oxygen <=> Iminoaspartate + Hydrogen peroxide (R00481, EC 1.4.3.16). Catalysed by L-aspartate oxidase: nadB (RA224_11535). Alternatively: L-Aspartate + NAD+ <=> Iminoaspartate + NADH + H+ (R07410, EC 1.4.1.21). Catalysed by aspartate dehydrogenase: RA224_11670. Alternatively: L-Aspartate + NADP+ <=> Iminoaspartate + NADPH + H+ (R07407, EC 1.4.1.21). Catalysed by aspartate dehydrogenase: RA224_11670.
2. Iminoaspartate => Quinolinate. Quinolinate + 2 H2O + Orthophosphate <=> Iminoaspartate + Glycerone phosphate (R04292, EC 2.5.1.72). Catalysed by quinolinate synthase: nadA (RA224_11530).
3. Quinolinate => Nicotinate D-ribonucleotide. Nicotinate D-ribonucleotide + Diphosphate + CO2 <=> Quinolinate + 5-Phospho-alpha-D-ribose 1-diphosphate (R03348, EC 2.4.2.19). Catalysed by nicotinate-nucleotide pyrophosphorylase (carboxylating): nadC (RA224_28960).
4. Nicotinate D-ribonucleotide <=> Deamino-NAD+. ATP + Nicotinate D-ribonucleotide <=> Diphosphate + Deamino-NAD+ (R03005, EC 2.7.7.18). Catalysed by nicotinate-nucleotide adenylyltransferase: nadD (RA224_22590).
5. Deamino-NAD+ => NAD+. ATP + Deamino-NAD+ + L-Glutamine + H2O <=> AMP + Diphosphate + NAD+ + L-Glutamate (R00257, EC 6.3.5.1). Catalysed by NAD+ synthase (glutamine-hydrolysing): RA224_19635.

[Nicotinate degradation, nicotinate => fumarate (module M00622, partly present)]
1. Nicotinate => 6-Hydroxynicotinate. Reaction R09473. No gene is listed for this step.
2. 6-Hydroxynicotinate => 2,5-Dihydroxypyridine. Reaction R08764. No gene is listed for this step.
3. 2,5-Dihydroxypyridine => N-Formylmaleamic acid. 2,5-Dihydroxypyridine + Oxygen <=> N-Formylmaleamic acid (R09125, EC 1.13.11.9). Catalysed by 2,5-dihydroxypyridine 5,6-dioxygenase: RA224_20485.
4. N-Formylmaleamic acid => Maleamate. N-Formylmaleamic acid + H2O <=> Maleamate + Formate (R09126, EC 3.5.1.106). Catalysed by N-formylmaleamate deformylase: RA224_20490.
5. Maleamate => Maleic acid. Maleic acid + Ammonia <=> Maleamate + H2O (R03540, EC 3.5.1.107). Catalysed by maleamate amidohydrolase: RA224_20480, RA224_29900.
6. Maleic acid <=> Fumarate (R01087, EC 5.2.1.1). Catalysed by maleate isomerase: RA224_01815, RA224_03690, RA224_26280.

[Further reactions]
Succinate semialdehyde => Succinate. Succinate semialdehyde + NAD+ + H2O <=> Succinate + NADH + H+ (R00713, EC 1.2.1.16). Catalysed by succinate-semialdehyde dehydrogenase / glutarate-semialdehyde dehydrogenase: RA224_10730, RA224_13600, RA224_26390, RA224_29795, RA224_31835.
Succinate semialdehyde => Succinate. Succinate semialdehyde + NADP+ + H2O <=> Succinate + NADPH + H+ (R00714, EC 1.2.1.16, 1.2.1.79). Catalysed by succinate-semialdehyde dehydrogenase / glutarate-semialdehyde dehydrogenase: RA224_10730, RA224_13600, RA224_26390, RA224_29795, RA224_31835.
Nicotinate D-ribonucleotide <=> Nicotinate. Nicotinate D-ribonucleotide + Diphosphate + ADP + Orthophosphate <=> Nicotinate + 5-Phospho-alpha-D-ribose 1-diphosphate + ATP + H2O + H+ (R01724, EC 6.3.4.21). Catalysed by nicotinate phosphoribosyltransferase: pncB (RA224_25230).
Nicotinate D-ribonucleotide => Nicotinate D-ribonucleoside. Nicotinate D-ribonucleotide + H2O <=> Nicotinate D-ribonucleoside + Orthophosphate (R03346, EC 3.1.3.5). Catalysed by 5'-nucleotidase: RA224_29430; 5'/3'-nucleotidase: surE (RA224_16060); 5'-nucleotidase / UDP-sugar diphosphatase: RA224_01340.
Deamino-NAD+ => Nicotinate D-ribonucleotide. Deamino-NAD+ + H2O <=> AMP + Nicotinate D-ribonucleotide (R03004, EC 3.6.1.22). Catalysed by NAD+ diphosphatase: nudC (RA224_16265).
NAD+ => Nicotinamide D-ribonucleotide. NAD+ + H2O <=> AMP + Nicotinamide D-ribonucleotide (R00103, EC 3.6.1.22). Catalysed by NAD+ diphosphatase: nudC.
Nicotinamide D-ribonucleotide <=> NAD+. ATP + Nicotinamide D-ribonucleotide <=> Diphosphate + NAD+ (R00137, EC 2.7.7.18). Catalysed by nicotinate-nucleotide adenylyltransferase: nadD.
NAD+ => NADP+. ATP + NAD+ <=> ADP + NADP+ (R00104, EC 2.7.1.23). Catalysed by NAD+ kinase: RA224_27000.
NAD+ => Nicotinamide. NAD+ + Histone N6-acetyl-L-lysine + H2O <=> Nicotinamide + Histone-L-lysine + O-Acetyl-ADP-ribose + H+ (R10633, EC 2.3.1.286). Catalysed by NAD-dependent protein deacetylase/lipoamidase: RA224_10455.
NAD+ => Nicotinamide. NAD+ + Protein N6-acetyl-L-lysine + H2O <=> Nicotinamide + Protein lysine + O-Acetyl-ADP-ribose + H+ (R10634, EC 2.3.1.286). Catalysed by NAD-dependent protein deacetylase/lipoamidase: RA224_10455.
NAD+ <=> NADP+. NADPH + NAD+ + H+ <=> NADP+ + NADH + H+ (R13176, EC 7.1.1.1). Catalysed by proton-translocating NAD(P)+ transhydrogenase subunit alpha: RA224_23255, RA224_23260; proton-translocating NAD(P)+ transhydrogenase subunit beta: RA224_23265.
Nicotinamide D-ribonucleotide => Nicotinate D-ribonucleotide. Nicotinamide D-ribonucleotide + H2O <=> Nicotinate D-ribonucleotide + Ammonia (R02322, EC 3.5.1.42). Catalysed by nicotinamide-nucleotide amidase: RA224_04930.
Nicotinamide D-ribonucleotide => Nicotinamide-beta-riboside. Nicotinamide D-ribonucleotide + H2O <=> Nicotinamide-beta-riboside + Orthophosphate (R02323, EC 3.1.3.5). Catalysed by 5'-nucleotidase: RA224_29430; 5'/3'-nucleotidase: surE; 5'-nucleotidase / UDP-sugar diphosphatase: RA224_01340.

[Modules complete in this genome]
NAD biosynthesis, aspartate => quinolinate => NAD (M00115)
